MapMan bin: Protein biosynthesis > translation elongation > eEF2 mRNA-translocation factor activity > regulatory eEF2 diphthamide-modification > diphthamide biosynthesis chaperone (DPH3)
Species: Acer truncatum
Database: MapMan bin assignment (PLAZA 5.0)
Identifier: 17.5.2.2.3
Parent bin: Protein biosynthesis > translation elongation > eEF2 mRNA-translocation factor activity > regulatory eEF2 diphthamide-modification

Genes assigned to this bin (2):
- Atru.chr5.2833
- Atru.chr8.1318
